Organism: Sphingorhabdus rigui. Proteins placed by automatic annotation (unreviewed entries).

Member: 3-hydroxyisobutyrate dehydrogenase (EC 1.1.1.31). Genes: GGR91_000377 (A0A840B1H2)
  3-hydroxy-2-methylpropanoate + NAD(+) = 2-methyl-3-oxopropanoate + NADH + H(+) [RHEA:17681]

Pathway: L-valine degradation (amino-acid degradation) in Sphingorhabdus rigui.
